Organism: Pseudaminobacter salicylatoxidans. Proteins placed by automatic annotation (unreviewed entries).

Sub-pathway: L-serine from 3-phospho-D-glycerate
Step 1 of 3: phosphoglycerate dehydrogenase (EC 1.1.1.95). Genes: C7441_11621 (A0A316BXL9)
  (2R)-3-phosphoglycerate + NAD(+) = 3-phosphooxypyruvate + NADH + H(+) [RHEA:12641]
Step 2 of 3: phosphoserine transaminase (EC 2.6.1.52). Genes: C7441_11620 (A0A316BVS4)
  O-phospho-L-serine + 2-oxoglutarate = 3-phosphooxypyruvate + L-glutamate [RHEA:14329]
  4-(phosphooxy)-L-threonine + 2-oxoglutarate = (R)-3-hydroxy-2-oxo-4-phosphooxybutanoate + L-glutamate [RHEA:16573]
Step 3 of 3: phosphoserine phosphatase (EC 3.1.3.3). Genes: C7441_107146 (A0A316C2L5)
  O-phospho-D-serine + H2O = D-serine + phosphate [RHEA:24873]
  O-phospho-L-serine + H2O = L-serine + phosphate [RHEA:21208]

Pathway: L-serine biosynthesis (amino-acid biosynthesis) in Pseudaminobacter salicylatoxidans.
